L-threonine biosynthesis in Paenalkalicoccus suaedae

Class: Amino-acid biosynthesis. Proteins placed by automatic annotation (unreviewed entries).

Sub-pathway: L-threonine from L-aspartate
Step 1 of 5: aspartate kinase (EC 2.7.2.4). Genes: FLK61_35560 (A0A859FF59), dapG (FLK61_32290, A0A859FFA8), FLK61_40650 (A0A859FJ65)
  L-aspartate + ATP = 4-phospho-L-aspartate + ADP [RHEA:23776]
Step 2 of 5: aspartate-semialdehyde dehydrogenase (EC 1.2.1.11). Genes: asd (FLK61_32295, A0A859FDE2)
  L-aspartate 4-semialdehyde + phosphate + NADP(+) = 4-phospho-L-aspartate + NADPH + H(+) [RHEA:24284]
Step 3 of 5: homoserine dehydrogenase (EC 1.1.1.3). Genes: FLK61_36915 (A0A859FGJ5), FLK61_40605 (A0A859FHR4), FLK61_36425 (A0A859FIP3)
  L-homoserine + NADP(+) = L-aspartate 4-semialdehyde + NADPH + H(+) [RHEA:15761]
Step 4 of 5: homoserine kinase (EC 2.7.1.39). Genes: thrB (FLK61_40615, A0A859FJE5)
  L-homoserine + ATP = O-phospho-L-homoserine + ADP + H(+) [RHEA:13985]
Step 5 of 5: threonine synthase (EC 4.2.3.1). Genes: FLK61_40610 (A0A859FJ25)
  O-phospho-L-homoserine + H2O = L-threonine + phosphate [RHEA:10840]
